A KEGG organism pathway
Organism: Chitinophaga agri (Prokaryotes > Bacteria > Bacteroidota > Chitinophaga)
Derived from the reference map by orthology, which does not show that the pathway is active here.

Reaction sequence 1
1. Propanoyl-CoA => (S)-Methylmalonyl-CoA. ATP + Propanoyl-CoA + HCO3- <=> ADP + Orthophosphate + (S)-Methylmalonyl-CoA (R01859, EC 6.4.1.3). Catalysed by propionyl-CoA carboxylase beta subunit: GWR21_26995.
2. (S)-Methylmalonyl-CoA <=> (R)-Methylmalonyl-CoA. (R)-Methylmalonyl-CoA <=> (S)-Methylmalonyl-CoA (R02765, EC 5.1.99.1). Catalysed by methylmalonyl-CoA/ethylmalonyl-CoA epimerase: mce (GWR21_16925).
3. (R)-Methylmalonyl-CoA <=> Succinyl-CoA (R00833, EC 5.4.99.2). Catalysed by methylmalonyl-CoA mutase, N-terminal domain: GWR21_11040; methylmalonyl-CoA mutase, C-terminal domain: GWR21_16985.

Further reactions
* Propenoyl-CoA <=> 3-Hydroxypropionyl-CoA. 3-Hydroxypropionyl-CoA <=> Propenoyl-CoA + H2O (R03045, EC 4.2.1.17). Catalysed by enoyl-CoA hydratase: GWR21_11250.
* 3-Oxopropanoate => Acetyl-CoA. 3-Oxopropanoate + CoA + NAD+ <=> Acetyl-CoA + CO2 + NADH + H+ (R00705, EC 1.2.1.18, 1.2.1.27). Catalysed by malonate-semialdehyde dehydrogenase (acetylating) / methylmalonate-semialdehyde dehydrogenase: GWR21_06545.
* 3-Oxopropanoate => Acetyl-CoA. 3-Oxopropanoate + CoA + NADP+ <=> Acetyl-CoA + CO2 + NADPH + H+ (R00706, EC 1.2.1.18). Catalysed by malonate-semialdehyde dehydrogenase (acetylating) / methylmalonate-semialdehyde dehydrogenase: GWR21_06545.
* (Z)-But-2-ene-1,2,3-tricarboxylate <=> (2S,3R)-3-Hydroxybutane-1,2,3-tricarboxylate. (2S,3R)-3-Hydroxybutane-1,2,3-tricarboxylate <=> (Z)-But-2-ene-1,2,3-tricarboxylate + H2O (R04425, EC 4.2.1.99). Catalysed by aconitate hydratase 2 / 2-methylisocitrate dehydratase: GWR21_25765; aconitate hydratase A / 2-methylisocitrate dehydratase: GWR21_25530.
* Propanoyl-CoA <=> Propionyladenylate. Propionyladenylate + CoA <=> AMP + Propanoyl-CoA (R00926, EC 6.2.1.1). Catalysed by acetyl-CoA synthetase: acs (GWR21_20150).
* Propionyladenylate <=> Propanoate. ATP + Propanoate <=> Diphosphate + Propionyladenylate (R01354, EC 6.2.1.1). Catalysed by acetyl-CoA synthetase: acs.
* Thiamin diphosphate + 2-Oxobutanoate => 2-(alpha-Hydroxypropyl)thiamine diphosphate. 2-Oxobutanoate + Thiamin diphosphate <=> 2-(alpha-Hydroxypropyl)thiamine diphosphate + CO2 (R10996, EC 1.2.4.4). Catalysed by 2-oxoisovalerate dehydrogenase E1 component: GWR21_19610, GWR21_23145.
* 2-(alpha-Hydroxypropyl)thiamine diphosphate + Enzyme N6-(lipoyl)lysine <=> Enzyme N6-(S-propyldihydrolipoyl)lysine + Thiamin diphosphate (R10997, EC 1.2.4.4). Catalysed by 2-oxoisovalerate dehydrogenase E1 component: GWR21_19610, GWR21_23145.
* Enzyme N6-(dihydrolipoyl)lysine => Enzyme N6-(lipoyl)lysine. Enzyme N6-(dihydrolipoyl)lysine + NAD+ <=> Enzyme N6-(lipoyl)lysine + NADH + H+ (R07618, EC 1.8.1.4). Catalysed by dihydrolipoyl dehydrogenase: lpdA (GWR21_11055).
* Acetyl-CoA => Malonyl-CoA. ATP + Acetyl-CoA + HCO3- <=> ADP + Orthophosphate + Malonyl-CoA (R00742, EC 6.4.1.2). Catalysed by acetyl-CoA carboxylase, biotin carboxylase subunit: accC (GWR21_23060), accC (GWR21_23710); acetyl-CoA carboxylase carboxyl transferase subunit alpha: GWR21_12635; acetyl-CoA carboxylase carboxyl transferase subunit beta: GWR21_05135; acetyl-CoA carboxylase biotin carboxyl carrier protein: accB (GWR21_23705).
* (S)-Methylmalonate semialdehyde => Propanoyl-CoA. (S)-Methylmalonate semialdehyde + CoA + NAD+ <=> Propanoyl-CoA + CO2 + NADH + H+ (R00935, EC 1.2.1.27). Catalysed by malonate-semialdehyde dehydrogenase (acetylating) / methylmalonate-semialdehyde dehydrogenase: GWR21_06545.
* Succinate <=> Succinyl-CoA. ATP + Succinate + CoA <=> ADP + Orthophosphate + Succinyl-CoA (R00405, EC 6.2.1.5). Catalysed by succinyl-CoA synthetase alpha subunit: sucD (GWR21_21625); succinyl-CoA synthetase beta subunit: sucC (GWR21_12480).
* Methylglyoxal => Hydroxyacetone. Methylglyoxal + NADPH + H+ <=> Hydroxyacetone + NADP+ (R02528, EC 1.1.1.-). Catalysed by NADP-dependent alcohol dehydrogenase: GWR21_21220.

The pathway described above: Propanoate metabolism - Chitinophaga agri
KEGG pathway chih00640
Class: Metabolism > Carbohydrate metabolism
